Riboflavin metabolism in Poseidonocella sedimentorum KMM 9023 NRIC 0796 JCM 17311 KCTC 23692
Subsystem of EMBL GEMs Poseidonocella sedimentorum KMM 9023 NRIC 0796 JCM 17311 KCTC 23692, a genome-scale metabolic model of Poseidonocella sedimentorum KMM 9023 NRIC 0796 JCM 17311 KCTC 23692. It holds 3 reactions and 4 genes.
The model file names no subsystems; reactions are grouped by the subsystem or pathway that their identifiers have in BiGG, VMH, KEGG or MetaCyc, so a group may be only a fragment of its pathway.

reaction | equation | compartment | EC | gene rule | PMID
ACP1 FMN | FMN + H2O => Phosphate + Riboflavin | cytosol | 3.1.3.2 | WP_092075393.1 | -
GTP cyclohydrolase II | GTP + 3 H2O => Formate + 2 H+ + Diphosphate + 2 5 Diamino 6 hydroxy 4 5 phosphoribosylamino pyrimidine | cytosol | - | WP_092076347.1 or WP_092082732.1 | -
Diaminohydroxyphosphoribosylaminopyrimidine deaminase | H+ + H2O + 2 5 Diamino 6 hydroxy 4 5 phosphoribosylamino pyrimidine => 5-Amino-6-(5'-phosphoribosylamino)uracil + Ammonium | cytosol | - | WP_092076467.1 | -

Genes: WP_092075393.1, WP_092076467.1, WP_092076347.1, WP_092082732.1